# Protein modification > phosphorylation > protein kinase (NAK)

Organism: Elaeis guineensis
Source: MapMan bin assignment (PLAZA 5.0)

Genes assigned to this bin (5):
- p5.00_sc00282_p0004
- p5.00_sc00044_p0121
- p5.00_sc00131_p0020
- p5.00_sc00019_p0048
- p5.00_sc00096_p0031

Identifier: 18.4.13
Parent bin: Protein modification > phosphorylation
